EMBL GEMs Mesoaciditoga lauensis cd 1655R DSM 25116: Nucleotide Salvage Pathway
Organism: Mesoaciditoga lauensis cd 1655R DSM 25116
86 reactions and 44 genes.
The model file names no subsystems; reactions are grouped by the subsystem or pathway that their identifiers have in BiGG, VMH, KEGG or MetaCyc, so a group may be only a fragment of its pathway.

1. Adenylate kinase, EC 2.7.4.3
   AMP + ATP <=> 2 ADP  (cytosol)
   Genes: WP_036223474.1

2. Adentylate kinase (GTP), EC 2.7.4.4
   AMP + GTP <=> ADP + GDP  (cytosol)
   Genes: WP_036225365.1

3. ATP amine hydrolysis (spontaneous), EC 3.5.4.18
   ATP + H+ + H2O => ITP + Ammonium  (cytosol)
   Genes: none (spontaneous)

4. Nucleoside-triphosphatase (ITP), EC 3.6.1.5
   H2O + ITP => H+ + IDP + Phosphate  (cytosol)
   Genes: WP_081895134.1

5. Nucleoside triphosphate pyrophosphorylase (itp), EC 3.6.1.8
   H2O + ITP => H+ + IMP + Diphosphate  (cytosol)
   Genes: WP_036223229.1

6. 5'-nucleotidase (IMP), EC 3.1.3.5
   H2O + IMP => Inosine + Phosphate  (cytosol)
   Genes: WP_036222111.1 or WP_036225713.1

7. Purine-nucleoside phosphorylase (Inosine), EC 2.4.2.15
   Inosine + Phosphate <=> Hypoxanthine + Alpha-D-Ribose 1-phosphate  (cytosol)
   Genes: WP_036224713.1 or WP_036224716.1

8. Hypoxanthine dehydrogenase, EC 1.17.1.4
   H2O + Hypoxanthine + NAD+ => H+ + NADH + Xanthine  (cytosol)
   Genes: WP_051962977.1 or (WP_036224838.1 and WP_036224843.1 and WP_051962977.1)

9. Purine-nucleoside phosphorylase (Xanthosine), EC 2.4.2.1
   Phosphate + Xanthosine <=> Alpha-D-Ribose 1-phosphate + Xanthine  (cytosol)
   Genes: WP_036224713.1

10. Purine-nucleoside phosphorylase (Adenosine), EC 2.4.2.1
   Adenosine + Phosphate <=> Adenine + Alpha-D-Ribose 1-phosphate  (cytosol)
   Genes: WP_036224713.1 or WP_036224716.1

11. Adenine deaminase, EC 3.5.4.2
   Adenine + H+ + H2O => Hypoxanthine + Ammonium  (cytosol)
   Genes: WP_036226081.1

12. Hypoxanthine phosphoribosyltransferase (Hypoxanthine), EC 2.4.2.8
   Hypoxanthine + 5-Phospho-alpha-D-ribose 1-diphosphate => IMP + Diphosphate  (cytosol)
   Genes: WP_051962900.1

13. Purine-nucleoside phosphorylase (Deoxyinosine), EC 2.4.2.4
   Deoxyinosine + Phosphate <=> 2-Deoxy-D-ribose 1-phosphate + Hypoxanthine  (cytosol)
   Genes: WP_036224713.1

14. Deoxyuridine phosphorylase, EC 2.4.2.4
   Deoxyuridine + Phosphate <=> 2-Deoxy-D-ribose 1-phosphate + Uracil  (cytosol)
   Genes: WP_036224711.1 or WP_036224713.1

15. Purine-nucleoside phosphorylase (Deoxyadenosine), EC 2.4.2.1
   Deoxyadenosine + Phosphate <=> 2-Deoxy-D-ribose 1-phosphate + Adenine  (cytosol)
   Genes: WP_036224713.1 or WP_036224716.1

16. Purine-nucleoside phosphorylase (Deoxyguanosine), EC 2.4.2.4
   Deoxyguanosine + Phosphate <=> 2-Deoxy-D-ribose 1-phosphate + Guanine  (cytosol)
   Genes: WP_036224713.1 or WP_036224716.1

17. Thymidine phosphorylase, EC 2.4.2.4
   Phosphate + Thymidine <=> 2-Deoxy-D-ribose 1-phosphate + Thymine  (cytosol)
   Genes: WP_036224711.1

18. Guanine phosphoribosyltransferase, EC 2.4.2.8
   Guanine + 5-Phospho-alpha-D-ribose 1-diphosphate => GMP + Diphosphate  (cytosol)
   Genes: WP_036226013.1

19. Guanylate kinase (GMP:ATP), EC 2.7.4.8
   ATP + GMP <=> ADP + GDP  (cytosol)
   Genes: WP_036225365.1

20. 5'-nucleotidase (GMP), EC 3.1.3.5
   GMP + H2O => Guanosine + Phosphate  (cytosol)
   Genes: WP_036222111.1 or WP_036225713.1 or WP_051962957.1

21. Purine-nucleoside phosphorylase (Guanosine), EC 2.4.2.15
   Guanosine + Phosphate <=> Guanine + Alpha-D-Ribose 1-phosphate  (cytosol)
   Genes: WP_036224713.1 or WP_036224716.1

22. Pyrimidine-nucleoside phosphorylase (uracil), EC 2.4.2.3
   Phosphate + Uridine <=> Alpha-D-Ribose 1-phosphate + Uracil  (cytosol)
   Genes: WP_036224711.1

23. Uracil phosphoribosyltransferase, EC 2.4.2.9
   5-Phospho-alpha-D-ribose 1-diphosphate + Uracil => Diphosphate + UMP  (cytosol)
   Genes: WP_036225660.1 or WP_036226088.1

24. 5'-nucleotidase (UMP), EC 3.1.3.5
   H2O + UMP => Phosphate + Uridine  (cytosol)
   Genes: WP_036222111.1 or WP_036225713.1 or WP_051962957.1

25. Uridine kinase  ATPUridine, EC 2.7.1.48
   ATP + Uridine => ADP + H+ + UMP  (cytosol)
   Genes: WP_036222213.1 or WP_036223808.1

26. UMP kinase, EC 2.7.4.4
   ATP + UMP <=> ADP + UDP  (cytosol)
   Genes: WP_036221806.1 or WP_036225138.1

27. Uridine kinase (GTP:Uridine), EC 2.7.1.48
   GTP + Uridine => GDP + H+ + UMP  (cytosol)
   Genes: WP_036222213.1 or WP_036223808.1

28. Adenine phosphoribosyltransferase, EC 2.4.2.8
   Adenine + 5-Phospho-alpha-D-ribose 1-diphosphate => AMP + Diphosphate  (cytosol)
   Genes: WP_036226013.1

29. Xanthine dehydrogenase, EC 1.17.1.4
   H2O + NAD+ + Xanthine => H+ + NADH + Urate  (cytosol)
   Genes: WP_051962977.1 or (WP_036224838.1 and WP_036224843.1 and WP_051962977.1)

30. Xanthine phosphoribosyltransferase, EC 2.4.2.8
   5-Phospho-alpha-D-ribose 1-diphosphate + Xanthine => Diphosphate + Xanthosine 5'-phosphate  (cytosol)
   Genes: WP_051962900.1

31. 5'-nucleotidase (XMP), EC 3.1.3.5
   H2O + Xanthosine 5'-phosphate => Phosphate + Xanthosine  (cytosol)
   Genes: WP_036222111.1 or WP_036225713.1 or WP_051962957.1

32. Cytidylate kinase (CMP), EC 2.7.4.25
   ATP + CMP <=> ADP + CDP  (cytosol)
   Genes: WP_036221806.1

33. Nucleoside-diphosphate kinase (ATP:CDP), EC 2.7.4.6
   ATP + CDP <=> ADP + CTP  (cytosol)
   Genes: WP_081895105.1

34. Nucleoside-triphosphatase (CTP), EC 3.6.1.5
   CTP + H2O => CDP + H+ + Phosphate  (cytosol)
   Genes: WP_081895134.1

35. Ribonucleoside-diphosphate reductase (CDP), EC 1.17.4.1
   CDP + Reduced thioredoxin => DCDP + H2O + Oxidized thioredoxin  (cytosol)
   Genes: WP_036222210.1

36. Cytidylate kinase (dCMP), EC 2.7.4.25
   ATP + DCMP <=> ADP + DCDP  (cytosol)
   Genes: WP_036221806.1

37. Nucleoside-diphosphate kinase (ATP:dCDP), EC 2.7.4.6
   ATP + DCDP <=> ADP + DCTP  (cytosol)
   Genes: WP_081895105.1

38. Nucleoside triphosphate pyrophosphorylase (dctp), EC 3.6.1.65
   DCTP + H2O => DCMP + H+ + Diphosphate  (cytosol)
   Genes: WP_036221685.1

39. 5'-nucleotidase (dCMP), EC 3.1.3.89
   DCMP + H2O => Deoxycytidine + Phosphate  (cytosol)
   Genes: WP_036225713.1 or WP_051962957.1

40. Deoxycytidine deaminase, EC 3.5.4.5
   Deoxycytidine + H+ + H2O => Deoxyuridine + Ammonium  (cytosol)
   Genes: WP_036221365.1

41. Deoxyuridine kinase (ATP:Deoxyuridine), EC 2.7.1.21
   ATP + Deoxyuridine => ADP + DUMP + H+  (cytosol)
   Genes: WP_036222294.1

42. 5'-nucleotidase (dUMP), EC 3.1.3.89
   DUMP + H2O => Deoxyuridine + Phosphate  (cytosol)
   Genes: WP_036225713.1 or WP_051962957.1

43. Uridylate kinase (dUMP), EC 2.7.4.9
   ATP + DUMP <=> ADP + DUDP  (cytosol)
   Genes: WP_036221806.1 or WP_036223621.1

44. Nucleoside-diphosphate kinase (ATP:dUDP), EC 2.7.4.6
   ATP + DUDP <=> ADP + DUTP  (cytosol)
   Genes: WP_081895105.1

45. DUTP diphosphatase, EC 3.6.1.23
   DUTP + H2O => DUMP + H+ + Diphosphate  (cytosol)
   Genes: WP_036221685.1 or WP_036226648.1

46. Nucleoside triphosphate pyrophosphorylase (ctp), EC 3.6.1.8
   CTP + H2O => CMP + H+ + Diphosphate  (cytosol)
   Genes: WP_036221685.1

47. Ribonucleoside triphosphate reductase  CTP, EC 1.17.4.2
   CTP + Reduced thioredoxin => DCTP + H2O + Oxidized thioredoxin  (cytosol)
   Genes: WP_081895259.1

48. Diguanylate cyclase
   2 GTP => 2 Diphosphate + Cyclic diguanosine monophosphate  (cytosol)
   Genes: WP_036222128.1 or WP_036222649.1 or WP_036226365.1 or WP_036226439.1 or WP_051962642.1 or WP_051962797.1 or WP_051962978.1 or WP_051962982.1 or WP_081895196.1 or WP_081895202.1

49. GTP amine hydrolysis (spontaneous)
   GTP + H+ + H2O => Ammonium + XTP  (cytosol)
   Genes: none (spontaneous)

50. Nucleoside triphosphate pyrophosphorylase (xtp), EC 3.6.1.66
   H2O + XTP => H+ + Diphosphate + Xanthosine 5'-phosphate  (cytosol)
   Genes: WP_036223229.1

51. Linear diguanylate phosphodiesterase
   H2O + 5-Phosphoguanylyl(3->5)guanosine => 2 GMP + H+  (cytosol)

52. Nucleoside-diphosphate kinase (ATP:GDP), EC 2.7.4.6
   ATP + GDP <=> ADP + GTP  (cytosol)
   Genes: WP_081895105.1

53. Nucleoside-diphosphate kinase (ATP:UDP), EC 2.7.4.6
   ATP + UDP <=> ADP + UTP  (cytosol)
   Genes: WP_081895105.1

54. Nucleoside triphosphate pyrophosphorylase (utp), EC 3.6.1.8
   H2O + UTP => H+ + Diphosphate + UMP  (cytosol)
   Genes: WP_036221685.1

55. Ribonucleoside triphosphate reductase  UTP, EC 1.17.4.2
   Reduced thioredoxin + UTP => DUTP + H2O + Oxidized thioredoxin  (cytosol)
   Genes: WP_081895259.1

56. Nicotinate-nucleotide adenylyltransferase, EC 2.7.7.18
   ATP + H+ + Nicotinate D-ribonucleotide <=> Deamino-NAD+ + Diphosphate  (cytosol)
   Genes: WP_036221426.1

57. 5'-nucleotidase (CMP), EC 3.1.3.91
   CMP + H2O => Cytidine + Phosphate  (cytosol)
   Genes: WP_036222111.1 or WP_036225713.1 or WP_051962957.1

58. Cytidine deaminase, EC 3.5.4.5
   Cytidine + H+ + H2O => Ammonium + Uridine  (cytosol)
   Genes: WP_036221365.1

59. ATP:cytidine 5'-phosphotransferase, EC 2.7.1.48
   ATP + Cytidine => ADP + CMP + H+  (cytosol)
   Genes: WP_036223808.1

60. Cytidine kinase (GTP), EC 2.7.1.48
   Cytidine + GTP => CMP + GDP + H+  (cytosol)
   Genes: WP_036222213.1 or WP_036223808.1

61. 5'-nucleotidase (AMP), EC 3.1.3.5
   AMP + H2O => Adenosine + Phosphate  (cytosol)
   Genes: WP_036222111.1 or WP_036225713.1 or WP_051962957.1

62. Adenosine deaminase, EC 3.5.4.4
   Adenosine + H+ + H2O => Inosine + Ammonium  (cytosol)
   Genes: WP_036224720.1

63. Adenosine kinase, EC 2.7.1.74
   Adenosine + ATP => ADP + AMP + H+  (cytosol)
   Genes: WP_036222235.1

64. Nucleoside-triphosphatase (GTP), EC 3.6.5.6
   GTP + H2O => GDP + H+ + Phosphate  (cytosol)
   Genes: WP_081895134.1

65. Nucleoside triphosphate pyrophosphorylase (gtp), EC 3.6.1.8
   GTP + H2O => GMP + H+ + Diphosphate  (cytosol)
   Genes: WP_036221685.1

66. Nucleoside triphosphate pyrophosphorylase (atp), EC 3.6.1.8
   ATP + H2O => AMP + H+ + Diphosphate  (cytosol)
   Genes: WP_036221685.1

67. Ribonucleoside-diphosphate reductase (ADP), EC 1.17.4.1
   ADP + Reduced thioredoxin => DADP + H2O + Oxidized thioredoxin  (cytosol)
   Genes: WP_036222210.1

68. Deoxyadenylate kinase, EC 2.7.4.3
   ATP + DAMP <=> ADP + DADP  (cytosol)
   Genes: WP_051962926.1

69. Nucleoside-diphosphate kinase (ATP:dADP), EC 2.7.4.6
   ATP + DADP <=> ADP + DATP  (cytosol)
   Genes: WP_081895105.1

70. DATP amine hydrolysis (spontaneous)
   DATP + H+ + H2O => DITP + Ammonium  (cytosol)
   Genes: none (spontaneous)

71. Nucleoside triphosphate pyrophosphorylase (ditp), EC 3.6.1.66
   DITP + H2O => DIMP + H+ + Diphosphate  (cytosol)
   Genes: WP_036223229.1

72. 5'-nucleotidase (dIMP)
   DIMP + H2O => Deoxyinosine + Phosphate  (cytosol)

73. Nucleoside triphosphate pyrophosphorylase (datp), EC 3.6.1.19
   DATP + H2O => DAMP + H+ + Diphosphate  (cytosol)
   Genes: WP_036221685.1

74. 5'-nucleotidase (dAMP), EC 3.1.3.89
   DAMP + H2O => Deoxyadenosine + Phosphate  (cytosol)
   Genes: WP_036225713.1 or WP_051962957.1

75. Ribonucleoside-diphosphate reductase (GDP), EC 1.17.4.1
   GDP + Reduced thioredoxin => DGDP + H2O + Oxidized thioredoxin  (cytosol)
   Genes: WP_036222210.1

76. Nucleoside-diphosphate kinase (ATP:dGDP), EC 2.7.4.6
   ATP + DGDP <=> ADP + DGTP  (cytosol)
   Genes: WP_081895105.1

77. Nucleoside triphosphate pyrophosphorylase (dgtp), EC 3.6.1.19
   DGTP + H2O => DGMP + H+ + Diphosphate  (cytosol)
   Genes: WP_036221685.1

78. 5'-nucleotidase (dGMP), EC 3.1.3.89
   DGMP + H2O => Deoxyguanosine + Phosphate  (cytosol)
   Genes: WP_036225713.1 or WP_051962957.1

79. Ribonucleoside-diphosphate reductase (UDP), EC 1.17.4.1
   Reduced thioredoxin + UDP => DUDP + H2O + Oxidized thioredoxin  (cytosol)
   Genes: WP_036222210.1

80. Ribonucleoside triphosphate reductase  ATP, EC 1.17.4.2
   ATP + Reduced thioredoxin => DATP + H2O + Oxidized thioredoxin  (cytosol)
   Genes: WP_081895259.1

81. Ribonucleoside triphosphate reductase  GTP, EC 1.17.4.2
   GTP + Reduced thioredoxin => DGTP + H2O + Oxidized thioredoxin  (cytosol)
   Genes: WP_081895259.1

82. DTMP kinase, EC 2.7.4.9
   ATP + DTMP <=> ADP + DTDP  (cytosol)
   Genes: WP_036223621.1

83. Nucleoside-diphosphate kinase (ATP:dTDP), EC 2.7.4.6
   ATP + DTDP <=> ADP + DTTP  (cytosol)
   Genes: WP_081895105.1

84. Nucleoside triphosphate pyrophosphorylase (dttp), EC 3.6.1.19
   DTTP + H2O => DTMP + H+ + Diphosphate  (cytosol)
   Genes: WP_036221685.1

85. 5'-nucleotidase (dTMP), EC 3.1.3.89
   DTMP + H2O => Phosphate + Thymidine  (cytosol)
   Genes: WP_036225713.1 or WP_051962957.1

86. Thymidine kinase (ATP:thymidine), EC 2.7.1.21
   ATP + Thymidine => ADP + DTMP + H+  (cytosol)
   Genes: WP_036222294.1

Genes: WP_036224720.1, WP_036226081.1, WP_036223474.1, WP_036225365.1, WP_036222235.1, WP_036226013.1, WP_036221365.1, WP_036223808.1, WP_036222213.1, WP_036221806.1, WP_051962926.1, WP_036222128.1, WP_036222649.1, WP_036226365.1, WP_036226439.1, WP_051962642.1, WP_051962797.1, WP_051962978.1, WP_051962982.1, WP_081895196.1, WP_081895202.1, WP_036223621.1, WP_036222294.1, WP_036224711.1, WP_036224713.1, WP_036221685.1, WP_036226648.1, WP_051962977.1, WP_036224838.1, WP_036224843.1, WP_051962900.1, WP_081895105.1, WP_036221426.1, WP_036225713.1, WP_051962957.1, WP_036222111.1, WP_081895134.1, WP_036223229.1, WP_036224716.1, WP_036222210.1, WP_081895259.1, WP_036225138.1, WP_036225660.1, WP_036226088.1